L-threonine biosynthesis in Duganella alba

Class: Amino-acid biosynthesis. Proteins placed by automatic annotation (unreviewed entries).

Sub-pathway: L-threonine from L-aspartate
Step 1 of 5: aspartate kinase (EC 2.7.2.4). Genes: GJ697_12435 (A0A6L5QGL7)
  L-aspartate + ATP = 4-phospho-L-aspartate + ADP [RHEA:23776]
Step 2 of 5: aspartate-semialdehyde dehydrogenase (EC 1.2.1.11). Genes: asd (GJ697_10980, A0A6L5QFH2)
  L-aspartate 4-semialdehyde + phosphate + NADP(+) = 4-phospho-L-aspartate + NADPH + H(+) [RHEA:24284]
Step 4 of 5: homoserine kinase (EC 2.7.1.39). Genes: thrB (GJ697_18160, A0A6L5QJ01)
  L-homoserine + ATP = O-phospho-L-homoserine + ADP + H(+) [RHEA:13985]

Not placed at a step:
Other members. Genes: GJ697_06125 (A0A6L5QCF4)
